Biosynthesis of various plant secondary metabolites - Shewanella inventionis
KEGG pathway sinv00999
Organism: Shewanella inventionis (Prokaryotes > Bacteria > other Gammaproteobacteria > Shewanella)
Projected from a reference pathway through KEGG orthologs, so not all of it need apply to this organism.
Class: Metabolism > Biosynthesis of other secondary metabolites

Reactions
- L-Methionine => S-Adenosyl-L-methionine. Orthophosphate + Diphosphate + S-Adenosyl-L-methionine <=> ATP + L-Methionine + H2O (R00177, EC 2.5.1.6). Catalysed by S-adenosylmethionine synthetase: metK (K8B83_19650).
- cis-beta-D-Glucosyl-2-hydroxycinnamate => cis-2-Hydroxycinnamate. cis-beta-D-Glucosyl-2-hydroxycinnamate + H2O <=> cis-2-Hydroxycinnamate + D-Glucose (R04998, EC 3.2.1.21). Catalysed by beta-glucosidase: K8B83_09755; beta-glucosidase: K8B83_09745.
- 3-Dehydroshikimate => 3,5-Dehydroshikimate. 3-Dehydroshikimate + NADP+ <=> 3,5-Dehydroshikimate + NADPH + H+ (R12885, EC 1.1.1.25). Catalysed by shikimate dehydrogenase: aroE (K8B83_02345).
